Pathway: Neuroactive ligand-receptor interaction - Polyergus mexicanus
KEGG pathway pmec04080
Organism: Polyergus mexicanus (Eukaryotes > Animals > Insects > Hymenoptera)
Projected from a reference pathway through KEGG orthologs, so not all of it need apply to this organism.
Class: Environmental Information Processing > Signaling molecules and interaction

Interactions and regulation (reference wiring, genes placed by orthology):
Acetylcholine activates Machr-a/Machr-b/138939572 [CHRMN].
Dopamine activates Dop2r/Dop1r2.
Calcitonin activates Dh31-r.
N-Acetylaspartylglutamate activates Nmdar1/Nmdar2/138942212 [GRIN3A].
4-Aminobutanoate activates Grd group (Grd, Lcch3, Rdl, 138935529 [GABRA]).
Serotonin activates 5-ht1 group (5-ht1, 5-ht2b, 5-ht2a, 5-ht7).
L-Glutamate activates Glurib group (Glurib, Nmdar1, Nmdar2, 138936851 [GRIA2], 138942212 [GRIN3A]).
L-Aspartate activates Glurib group.
L-Cysteate activates Glurib group.
L-Homocysteic acid activates Glurib group.
Bombesin activates 138937562 [BRS3]/138937682 [BRS3].
Prostaglandin E2 activates 138942536 [PTGER4].
Porphyrin activates Tspo.
L-Glutamate/L-Aspartate/L-Cysteate activates Mglur/138939776 [GRM8].
Adenosine activates 138936077 [ADORA2A].
4-Aminobutanoate activates Gaba-b-r3/Gaba-b-r2/Gaba-b-r1.
Progesterone activates Msbp.
Progesterone activates Msbp.

Genes:
Machr-a (138936180): (RefSeq) muscarinic acetylcholine receptor DM1 isoform X1 [K04131]
Machr-b (138938259): (RefSeq) muscarinic acetylcholine receptor gar-2 [K04131]
138939572: adenosine receptor A2b-like isoform X1 [K04134]
Dop2r (138945286): (RefSeq) dopamine D2-like receptor isoform X1 [K04145]
Dop1r2 (138942562): (RefSeq) dopamine receptor 2 [K04148]
5-ht1 (138933950): (RefSeq) serotonin receptor isoform X1 [K04153]
5-ht2b (138931625): (RefSeq) 5-hydroxytryptamine receptor 2B [K04157]
5-ht2a (138945028): (RefSeq) 5-hydroxytryptamine receptor 2A [K04157]
5-ht7 (138937912): (RefSeq) 5-hydroxytryptamine receptor 7 isoform X1 [K04163]
138937562: neuropeptide CCHamide-1 receptor-like isoform X1 [K04170]
138937682: neuropeptide CCHamide-2 receptor-like [K04170]
138933434: cholecystokinin receptor type A isoform X1 [K04194]
Ethr (138932705): (RefSeq) growth hormone secretagogue receptor type 1 [K04284]
138936988: pyrokinin-1 receptor isoform X1 [K05052]
138937491: neuropeptides capa receptor [K05052]
138937508: neuropeptides capa receptor [K05052]
138938795: pyrokinin-1 receptor [K05052]
138938396: probable G-protein coupled receptor B0563.6 isoform X1 [K05053]
138937928: SIFamide receptor [K08375]
Ccap-r (138934040): (RefSeq) cardioacceleratory peptide receptor [K08376]
138939579: probable G-protein coupled receptor B0563.6 [K04211]
138940253: QRFP-like peptide receptor isoform X1 [K08378]
138940476: orexin receptor type 2 isoform X1 [K04239]
138938174: tachykinin-like peptides receptor 86C isoform X1 [K04224]
138942606: tachykinin-like peptides receptor 99D isoform X1 [K04224]
138935599: oxytocin receptor-like isoform X1 [K04226]
138936272: chymotrypsin-2-like [K01312; EC 3.4.21.4]
138938301: chymotrypsin-2 [K01312; EC 3.4.21.4]
138938302: chymotrypsin-2-like [K01312; EC 3.4.21.4]
138938303: chymotrypsin-2-like [K01312; EC 3.4.21.4]
138938390: trypsin-1-like [K01312; EC 3.4.21.4]
138939046: trypsin-3 isoform X1 [K01312; EC 3.4.21.4]
138940163: trypsin-10 [K01312; EC 3.4.21.4]
138941513: chymotrypsin-2-like [K01312; EC 3.4.21.4]
138942536: prostaglandin E2 receptor EP2 subtype isoform X1 [K04261]
138936077: LOW QUALITY PROTEIN: adenosine receptor A2b [K04266]
Dh31-r (138937756): (RefSeq) calcitonin gene-related peptide type 1 receptor isoform X1 [K04577]
Dh44-r1 (138931992): (RefSeq) diuretic hormone receptor [K04578]
138936050: secretin receptor isoform X1 [K04585]
138938222: vasoactive intestinal polypeptide receptor 2 [K04585]
Mglur (138931723): (RefSeq) metabotropic Glutamate Receptor isoform X1 [K04606]
138939776: metabotropic glutamate receptor 8 isoform X1 [K04610]
Gaba-b-r3 (138932351): (RefSeq) uncharacterized protein Gaba-b-r3 isoform X1 [K04615]
Gaba-b-r2 (138934267): (RefSeq) gamma-aminobutyric acid type B receptor subunit 2 isoform X1 [K04615]
Gaba-b-r1 (138935720): (RefSeq) gamma-aminobutyric acid type B receptor subunit 1 isoform X1 [K04615]
Nmdar1 (138938829): NMDA receptor 1 [K05208]
Nmdar2 (138941987): (RefSeq) glutamate receptor ionotropic, NMDA 2B isoform X1 [K05210]
138942212: uncharacterized protein isoform X1 [K05213]
Grd (138934475): (RefSeq) GABA-gated ion channel isoform X1 [K05175]
138935529: gamma-aminobutyric acid receptor subunit alpha-6 [K05175]
Lcch3 (138935755): (RefSeq) ligand-gated chloride channel homolog 3 isoform X1 [K05181]
Rdl (138943253): (RefSeq) gamma-aminobutyric acid receptor subunit beta isoform X1 [K05181]
138942405: ly6/PLAUR domain-containing protein 6B isoform X1 [K25368]
138936851: glutamate receptor ionotropic, delta-2 isoform X1 [K05198]
Glurib (138943291): (RefSeq) glutamate receptor 1 isoform X1 [K05199]
Tspo (138942814): (RefSeq) translocator protein [K05770]
Msbp (138940517): (RefSeq) membrane-associated progesterone receptor component 1 [K17278]
138932630
138939100: adipokinetic hormone/corazonin-related peptide receptor variant I-like isoform X1 [K28251]
Crzr (138939442): (RefSeq) corazonin receptor isoform X1 [K28250]
138941601
